A KEGG organism pathway
Organism: Lethenteron reissneri (Far Eastern brook lamprey) (Eukaryotes > Animals > other Vertebrates > Jawless fishes)
Derived from the reference map by orthology, which does not show that the pathway is active here.

## Reaction sequence 1
Step 1: N-Acylsphingosine => Galactosylceramide. UDP-alpha-D-galactose + N-Acylsphingosine <=> UDP + Galactosylceramide (R01500, EC 2.4.1.47). Catalysed by ceramide galactosyltransferase: UGT8 (133354332).
Step 2: Galactosylceramide => Sulfatide. 3'-Phosphoadenylyl sulfate + Galactosylceramide <=> Adenosine 3',5'-bisphosphate + Sulfatide (R04017, EC 2.8.2.11). Catalysed by galactosylceramide sulfotransferase: 133344935, 133345133, 133345134, 133348380, 133358781.
Step 3: New starting compound: 1-Alkyl-2-acylglycerol => Galactosyl-1-alkyl-2-acylglycerol. 1-Alkyl-2-acylglycerol + UDP-alpha-D-galactose <=> Galactosyl-1-alkyl-2-acylglycerol + UDP (R10804, EC 2.4.1.47). Catalysed by ceramide galactosyltransferase: UGT8.
Step 4: Galactosyl-1-alkyl-2-acylglycerol => Seminolipid. 3'-Phosphoadenylyl sulfate + Galactosyl-1-alkyl-2-acylglycerol <=> Adenosine 3',5'-bisphosphate + Seminolipid (R10805, EC 2.8.2.11). Catalysed by galactosylceramide sulfotransferase: 133344935, 133345133, 133345134, 133348380, 133358781.

## Further reactions
- 1-(1-Alkenyl)-sn-glycero-3-phosphocholine => sn-Glycero-3-phosphocholine. 1-(1-Alkenyl)-sn-glycero-3-phosphocholine + H2O <=> Aldehyde + sn-Glycero-3-phosphocholine (R02745, EC 3.3.2.2). Catalysed by alkenylglycerophosphocholine hydrolase: TMEM86A (133343674), 133351463.
- sn-Glycero-3-phosphoethanolamine => 1-(1-Alkenyl)-sn-glycero-3-phosphoethanolamine. 1-(1-Alkenyl)-sn-glycero-3-phosphoethanolamine + H2O <=> Aldehyde + sn-Glycero-3-phosphoethanolamine (R03415, EC 3.3.2.2). Catalysed by alkenylglycerophosphocholine hydrolase: TMEM86A, 133351463.
- O-1-Alk-1-enyl-2-acyl-sn-glycero-3-phosphoethanolamine => 1-(1-Alkenyl)-sn-glycero-3-phosphoethanolamine. O-1-Alk-1-enyl-2-acyl-sn-glycero-3-phosphoethanolamine + H2O <=> 1-(1-Alkenyl)-sn-glycero-3-phosphoethanolamine + Carboxylate (R07379, EC 3.1.1.4). Catalysed by secretory phospholipase A2: PLA2G12B (133350557), 133351140, 133351160, 133351187, 133351217, 133351218, 133351219, 133351235, 133351281, 133354393, 133354396; phospholipase B1, membrane-associated: PLB1 (133347022), 133356238; cytosolic phospholipase A2: PLA2G4A (133341684), PLA2G4F (133345565); calcium-independent phospholipase A2: 133357902, 133357909, PLA2G6 (133358664); HRAS-like suppressor 3: 133359867, 133359930.
- 1-(1-Alkenyl)-sn-glycero-3-phosphoethanolamine => 1-(1-Alkenyl)-sn-glycero-3-phosphate. 1-(1-Alkenyl)-sn-glycero-3-phosphoethanolamine + H2O <=> 1-(1-Alkenyl)-sn-glycero-3-phosphate + Ethanolamine (R07388, EC 3.1.4.39). Catalysed by ectonucleotide pyrophosphatase/phosphodiesterase family member 2: ENPP2 (133340791); lysophospholipase D: 133348906, GDPD1 (133348907).
- O-1-Alk-1-enyl-2-acyl-sn-glycero-3-phosphoethanolamine <=> 1-Alkenyl-2-acylglycerol. O-1-Alk-1-enyl-2-acyl-sn-glycero-3-phosphoethanolamine + CMP <=> 1-Alkenyl-2-acylglycerol + CDP-ethanolamine (R07384, EC 2.7.8.1). Catalysed by ethanolaminephosphotransferase: SELENOI (133347892); choline/ethanolamine phosphotransferase: 133359457, 133360266.
- O-1-Alk-1-enyl-2-acyl-sn-glycero-3-phosphoethanolamine => 2-Acyl-1-(1-alkenyl)-sn-glycero-3-phosphate. O-1-Alk-1-enyl-2-acyl-sn-glycero-3-phosphoethanolamine + H2O <=> 2-Acyl-1-(1-alkenyl)-sn-glycero-3-phosphate + Ethanolamine (R07385, EC 3.1.4.4). Catalysed by phospholipase D1/2: 133353958, 133357641; phospholipase D3/4: 133341266, 133342290.
- 1-Alkyl-2-acetyl-sn-glycerol => 2-Acetyl-1-alkyl-sn-glycero-3-phosphocholine. CDP-choline + 1-Alkyl-2-acetyl-sn-glycerol <=> CMP + 2-Acetyl-1-alkyl-sn-glycero-3-phosphocholine (R04321, EC 2.7.8.2). Catalysed by choline/ethanolamine phosphotransferase: 133359457, 133360266.
- 2-Acetyl-1-alkyl-sn-glycero-3-phosphocholine => 1-Organyl-2-lyso-sn-glycero-3-phosphocholine. 2-Acetyl-1-alkyl-sn-glycero-3-phosphocholine + H2O <=> 1-Organyl-2-lyso-sn-glycero-3-phosphocholine + Acetate (R04452, EC 3.1.1.47). Catalysed by platelet-activating factor acetylhydrolase: PAFAH2 (133349267); platelet-activating factor acetylhydrolase IB subunit alpha: PAFAH1B1 (133348936); platelet-activating factor acetylhydrolase IB subunit beta/gamma: 133347888.
- 1-Organyl-2-lyso-sn-glycero-3-phosphocholine => 2-Acetyl-1-alkyl-sn-glycero-3-phosphocholine. Acetyl-CoA + 1-Organyl-2-lyso-sn-glycero-3-phosphocholine <=> CoA + 2-Acetyl-1-alkyl-sn-glycero-3-phosphocholine (R03437, EC 2.3.1.67). Catalysed by lysophosphatidylcholine acyltransferase / lyso-PAF acetyltransferase: 133350955, 133354791.
- 1-Organyl-2-lyso-sn-glycero-3-phosphocholine => 1-Radyl-2-acyl-sn-glycero-3-phosphocholine. Acyl-CoA + 1-Organyl-2-lyso-sn-glycero-3-phosphocholine <=> CoA + 1-Radyl-2-acyl-sn-glycero-3-phosphocholine (R03438, EC 2.3.1.23). Catalysed by lysophosphatidylcholine acyltransferase / lyso-PAF acetyltransferase: 133350955, 133354791.
- 1-Radyl-2-acyl-sn-glycero-3-phosphocholine => 1-Organyl-2-lyso-sn-glycero-3-phosphocholine. 1-Radyl-2-acyl-sn-glycero-3-phosphocholine + H2O <=> 1-Organyl-2-lyso-sn-glycero-3-phosphocholine + Carboxylate (R07387, EC 3.1.1.4). Catalysed by secretory phospholipase A2: PLA2G12B, 133351140, 133351160, 133351187, 133351217, 133351218, 133351219, 133351235, 133351281, 133354393, 133354396; phospholipase B1, membrane-associated: PLB1, 133356238; cytosolic phospholipase A2: PLA2G4A, PLA2G4F; calcium-independent phospholipase A2: 133357902, 133357909, PLA2G6; HRAS-like suppressor 3: 133359867, 133359930.
- 2-Acyl-1-alkyl-sn-glycero-3-phosphate => 1-Alkyl-2-acylglycerol. 2-Acyl-1-alkyl-sn-glycero-3-phosphate + H2O <=> 1-Alkyl-2-acylglycerol + Orthophosphate (R04162, EC 3.1.3.4). Catalysed by phospholipid phosphatase: 133346527, 133351864, 133352074, 133359062.
- 1-Alkyl-2-acylglycerol => 1-Alkyl-2-acylglycerophosphoethanolamine. CDP-ethanolamine + 1-Alkyl-2-acylglycerol <=> CMP + 1-Alkyl-2-acylglycerophosphoethanolamine (R06364, EC 2.7.8.1). Catalysed by ethanolaminephosphotransferase: SELENOI; choline/ethanolamine phosphotransferase: 133359457, 133360266.
- 1-Alkyl-2-acylglycerophosphoethanolamine => O-1-Alk-1-enyl-2-acyl-sn-glycero-3-phosphoethanolamine. 1-Alkyl-2-acylglycerophosphoethanolamine + 2 Ferrocytochrome b5 + Oxygen + 2 H+ <=> O-1-Alk-1-enyl-2-acyl-sn-glycero-3-phosphoethanolamine + 2 Ferricytochrome b5 + 2 H2O (R04571, EC 1.14.19.77). Catalysed by plasmanylethanolamine desaturase: 133355890, 133355987.
- 1-Alkyl-2-acylglycerol => 1-Radyl-2-acyl-sn-glycero-3-phosphocholine. 1-Alkyl-2-acylglycerol + CDP-choline <=> 1-Radyl-2-acyl-sn-glycero-3-phosphocholine + CMP (R07389, EC 2.7.8.2). Catalysed by choline/ethanolamine phosphotransferase: 133359457, 133360266.
- Acylglycerone phosphate => O-Alkylglycerone phosphate. Acylglycerone phosphate + Long-chain alcohol <=> O-Alkylglycerone phosphate + Long-chain acid anion (R04311, EC 2.5.1.26). Catalysed by alkyldihydroxyacetonephosphate synthase: AGPS (133356869).

This pathway is Ether lipid metabolism - Lethenteron reissneri (Far Eastern brook lamprey).
KEGG pathway lrj00565
Class: Metabolism > Lipid metabolism

## Modules complete in this genome
- Sulfoglycolipids biosynthesis, ceramide/1-alkyl-2-acylglycerol => sulfatide/seminolipid (M00067)
